Solute transport > carrier-mediated transport > MFS superfamily > SP family > hexose transporter (SGB/GlcT)
Carica papaya, MapMan bin assignment (PLAZA 5.0)

Identifier: 24.2.2.1.1
Parent bin: Solute transport > carrier-mediated transport > MFS superfamily > SP family

Genes assigned to this bin (3):
- Cpa.g.sc170.55
- Cpa.g.sc23.78
- Cpa.g.sc132.14
